Cysteine and methionine metabolism in Photobacterium phosphoreum
Subsystem of Photobacterium_phosphoreum_S39_bc34__testmultiplegenomes.RAST.fbamodel (TheMEMOLab/SalmonMicrobialGenomeAtlas_SMGA), a genome-scale metabolic model of Photobacterium phosphoreum. It holds 17 reactions and 13 genes.
The model file names no subsystems; reactions are grouped by the subsystem or pathway that their identifiers have in BiGG, VMH, KEGG or MetaCyc, so a group may be only a fragment of its pathway.

- Acetyl-CoA + L-Serine → CoA + O-Acetyl-L-serine in the cytosol_0. acetyl CoA L serine O acetyltransferase (EC 2.3.1.30), encoded by Photobacterium_phosphoreum_S39_bc34__testmultiplegenomes.RAST.CDS.2018.
- H2S + O-Acetyl-L-serine → Acetate + L-Cysteine in the cytosol_0. O3 acetyl L serine hydrogen sulfide 2 amino 2 carboxyethyltransferase (EC 2.5.1.47, 2.5.1.65), encoded by Photobacterium_phosphoreum_S39_bc34__testmultiplegenomes.RAST.CDS.1147.
- L-Cysteine + O-Acetyl-L-homoserine ⇌ Acetate + H+ + Cystathionine in the cytosol_0. O-Acetyl-L-homoserine succinate-lyase (adding cysteine) (EC 2.5.1.48), encoded by Photobacterium_phosphoreum_S39_bc34__testmultiplegenomes.RAST.CDS.2046.
- L-Cysteine + O-Acetyl-L-homoserine ⇌ Acetate + H+ + (2R)-2-azaniumyl-4-{[(2R)-2-azaniumyl-2-carboxylatoethyl]sulfanyl}butanoate in the cytosol_0. RXN-721, encoded by Photobacterium_phosphoreum_S39_bc34__testmultiplegenomes.RAST.CDS.2046.
- L-Cysteine + O-Succinyl-L-homoserine ⇌ Succinate + H+ + (2R)-2-azaniumyl-4-{[(2R)-2-azaniumyl-2-carboxylatoethyl]sulfanyl}butanoate in the cytosol_0. O Succinyl L homoserine succinate lyase adding cysteine (EC 2.5.1.48, 4.2.99.9), encoded by Photobacterium_phosphoreum_S39_bc34__testmultiplegenomes.RAST.CDS.2046.
- 2-Oxoglutarate + L-Cysteine ⇌ L-Glutamate + Mercaptopyruvate in the cytosol_0. L-Cysteine:2-oxoglutarate aminotransferase (EC 2.6.1.1, 2.6.1.3), encoded by Photobacterium_phosphoreum_S39_bc34__testmultiplegenomes.RAST.CDS.3848 or Photobacterium_phosphoreum_S39_bc34__testmultiplegenomes.RAST.CDS.713.
- H2O + 5-Methylthioadenosine ⇌ Adenine + 5-Methylthio-D-ribose in the cytosol_0. Methylthioadenosine methylthioribohydrolase (EC 3.2.2.16, 3.2.2.9), encoded by Photobacterium_phosphoreum_S39_bc34__testmultiplegenomes.RAST.CDS.1428 and Photobacterium_phosphoreum_S39_bc34__testmultiplegenomes.RAST.CDS.1428.
- Phosphate + 5-Methylthioadenosine ⇌ Adenine + methylthioribose-1-phosphate in the cytosol_0. S methyl 5 thioadenosine phosphate S methyl 5 thio alpha D ribosyl transferase (EC 2.4.2.28), encoded by Photobacterium_phosphoreum_S39_bc34__testmultiplegenomes.RAST.CDS.4188.
- H2O + S-Adenosyl-homocysteine ⇌ Adenine + S-Ribosylhomocysteine in the cytosol_0. S-Adenosyl-L-homocysteine homocysteinylribohydrolase (EC 3.2.2.9), encoded by Photobacterium_phosphoreum_S39_bc34__testmultiplegenomes.RAST.CDS.1428.
- Succinyl-CoA + L-Homoserine → CoA + O-Succinyl-L-homoserine in the cytosol_0. Succinyl-CoA:L-homoserine O-succinyltransferase (EC 2.3.1.46), encoded by Photobacterium_phosphoreum_S39_bc34__testmultiplegenomes.RAST.CDS.2126.
- H2S + O-Succinyl-L-homoserine → Succinate + Homocysteine in the cytosol_0. O4 succinyl L homoserine hydrogen sulfide S 3 amino 3 carboxypropyltransferase (EC 2.5.1.-, 2.5.1.48), encoded by Photobacterium_phosphoreum_S39_bc34__testmultiplegenomes.RAST.CDS.2046.
- Homocysteine + 5-Methyltetrahydropteroyltri-L-glutamate ⇌ L-Methionine + Tetrahydropteroyltri-L-glutamate in the cytosol_0. 5 Methyltetrahydropteroyltri L glutamate L homocysteine S methyltransferase (EC 2.1.1.14), encoded by Photobacterium_phosphoreum_S39_bc34__testmultiplegenomes.RAST.CDS.2991.
- H2O + ATP + L-Methionine → Phosphate + PPi + S-Adenosyl-L-methionine + H+ in the cytosol_0. ATP L methionine S adenosyltransferase (EC 2.5.1.6), encoded by Photobacterium_phosphoreum_S39_bc34__testmultiplegenomes.RAST.CDS.2277.
- H2O + L-Methionine + trdox ⇌ L-Methionine S-oxide + trdrd in the cytosol_0. L-methionine:oxidized-thioredoxin S-oxidoreductase (EC 1.8.4.13, 1.8.4.14), encoded by Photobacterium_phosphoreum_S39_bc34__testmultiplegenomes.RAST.CDS.3378 or Photobacterium_phosphoreum_S39_bc34__testmultiplegenomes.RAST.CDS.370.
- Homocysteine + 5-Methyltetrahydrofolate ⇌ L-Methionine + Tetrahydrofolate in the cytosol_0. 5-Methyltetrahydrofolate:L-homocysteine S-methyltransferase (EC 2.1.1.13), encoded by Photobacterium_phosphoreum_S39_bc34__testmultiplegenomes.RAST.CDS.2128.
- H2O + O-Succinyl-L-homoserine → NH3 + Succinate + H+ + 2-Oxobutyrate in the cytosol_0. O Succinyl L homoserine succinate lyase deaminating 2 oxobutanoate forming (EC 2.5.1.48, 4.3.1.-), encoded by Photobacterium_phosphoreum_S39_bc34__testmultiplegenomes.RAST.CDS.2046.
- S-Adenosyl-homocysteine + H2O → Homocysteine + Adenosine in the cytosol_0. S-Adenosyl-L-homocysteine hydrolase (EC 3.3.1.1), encoded by unknown gene.

Genes: Photobacterium_phosphoreum_S39_bc34__testmultiplegenomes.RAST.CDS.2018, Photobacterium_phosphoreum_S39_bc34__testmultiplegenomes.RAST.CDS.1428, Photobacterium_phosphoreum_S39_bc34__testmultiplegenomes.RAST.CDS.1147, Photobacterium_phosphoreum_S39_bc34__testmultiplegenomes.RAST.CDS.4188, Photobacterium_phosphoreum_S39_bc34__testmultiplegenomes.RAST.CDS.2046, Photobacterium_phosphoreum_S39_bc34__testmultiplegenomes.RAST.CDS.2991, Photobacterium_phosphoreum_S39_bc34__testmultiplegenomes.RAST.CDS.2277, Photobacterium_phosphoreum_S39_bc34__testmultiplegenomes.RAST.CDS.3848, Photobacterium_phosphoreum_S39_bc34__testmultiplegenomes.RAST.CDS.713, Photobacterium_phosphoreum_S39_bc34__testmultiplegenomes.RAST.CDS.3378, Photobacterium_phosphoreum_S39_bc34__testmultiplegenomes.RAST.CDS.370, Photobacterium_phosphoreum_S39_bc34__testmultiplegenomes.RAST.CDS.2128, Photobacterium_phosphoreum_S39_bc34__testmultiplegenomes.RAST.CDS.2126